A KEGG organism pathway
Organism: Microtus oregoni (creeping vole) (Eukaryotes > Animals > Mammals > Rodents)
Genes are placed on KEGG's reference pathway by orthology. The organism may not use every step.

## Reaction sequence 1
1) D-Glucose 1-phosphate => UDP-glucose. UTP + D-Glucose 1-phosphate <=> Diphosphate + UDP-glucose (R00289, EC 2.7.7.9). Catalysed by UTP--glucose-1-phosphate uridylyltransferase: Ugp2 (121459243).
2) UDP-glucose => UDP-glucuronate. UDP-glucose + H2O + 2 NAD+ <=> UDP-glucuronate + 2 NADH + 2 H+ (R00286, EC 1.1.1.22). Catalysed by UDPglucose 6-dehydrogenase: Ugdh (121460850).
3) UDP-glucuronate <=> beta-D-Glucuronoside. UDP-glucuronate + ROH <=> UDP + beta-D-Glucuronoside (R01383, EC 2.4.1.17). Catalysed by glucuronosyltransferase: 121446879, 121446881, 121447020, 121447314, 121447552, 121447554, 121447555, 121460674, 121460703, 121460704, 121460705, 121460706, 121460707, 121460722, 121460723, 121460730, 121460734, 121460735, 121460758, 121460764, 121460803, 121460818, 121460879, 121460913.
4) beta-D-Glucuronoside => D-Glucuronate. H2O + beta-D-Glucuronoside <=> D-Glucuronate + Alcohol (R01478, EC 3.2.1.31). Catalysed by beta-glucuronidase: Gusb (121446580); klotho: Kl (121465027).
5) D-Glucuronate <=> L-Gulonate. L-Gulonate + NADP+ <=> D-Glucuronate + NADPH + H+ (R01481, EC 1.1.1.2). Catalysed by alcohol dehydrogenase (NADP+): Akr1a1 (121448154).
6) L-Gulonate <=> L-Gulono-1,4-lactone. L-Gulono-1,4-lactone + H2O <=> L-Gulonate (R02933, EC 3.1.1.17). Catalysed by gluconolactonase: 121443691, 121443705, 121443740, 121443742.
7) L-Gulono-1,4-lactone => Ascorbate. L-Gulono-1,4-lactone + Oxygen <=> L-xylo-Hexulonolactone + Hydrogen peroxide (R03184, EC 1.1.3.8). Catalysed by L-gulonolactone oxidase: 121462497. Then: Ascorbate <=> L-xylo-Hexulonolactone (R00647). Non-enzymatic. Alternatively: L-Gulono-1,4-lactone + Oxygen <=> Ascorbate + Hydrogen peroxide (R10053, EC 1.1.3.8). Catalysed by L-gulonolactone oxidase: 121462497.

## Further reactions
* myo-Inositol => D-Glucuronate. myo-Inositol + Oxygen <=> D-Glucuronate + H2O (R01184, EC 1.13.99.1). Catalysed by inositol oxygenase: Miox (121461521).
* L-Galactose => L-Galactono-1,4-lactone. L-Galactose + NAD+ <=> L-Galactono-1,4-lactone + NADH + H+ (R07675, EC 1.1.1.122). Catalysed by D-threo-aldose 1-dehydrogenase: Hsd17b14 (121463223).
* UDP-glucuronate => D-Glucuronate. UDP-glucuronate + H2O <=> UDP + D-Glucuronate (R08615, EC 2.4.1.17). Catalysed by glucuronosyltransferase: 121446879, 121446881, 121447020, 121447314, 121447552, 121447554, 121447555, 121460674, 121460703, 121460704, 121460705, 121460706, 121460707, 121460722, 121460723, 121460730, 121460734, 121460735, 121460758, 121460764, 121460803, 121460818, 121460879, 121460913.
* D-Glucuronolactone <=> D-Glucarate. D-Glucuronolactone + NAD+ + 2 H2O <=> D-Glucarate + NADH + H+ (R02957, EC 1.2.1.3). Catalysed by aldehyde dehydrogenase (NAD+): Aldh2 (121446413), Aldh3a2 (121456717), Aldh1b1 (121458337); aldehyde dehydrogenase family 9 member A1: Aldh9a1 (121455143); aldehyde dehydrogenase family 7 member A1: 121440676, 121443639.
* 2,5-Dioxopentanoate <=> 2-Oxoglutarate. 2,5-Dioxopentanoate + NADP+ + H2O <=> 2-Oxoglutarate + NADPH + H+ (R00264, EC 1.2.1.3). Catalysed by aldehyde dehydrogenase (NAD+): Aldh2, Aldh3a2, Aldh1b1.

The pathway described above: Ascorbate and aldarate metabolism - Microtus oregoni (creeping vole)
KEGG pathway morg00053
Class: Metabolism > Carbohydrate metabolism

## Modules complete in this genome
* Ascorbate biosynthesis, animals, glucose-1P => ascorbate (M00129)
